Organism: Levilactobacillus hammesii DSM 16381. Proteins placed by automatic annotation (unreviewed entries).

Member: aldose 1-epimerase (EC 5.1.3.3); maltose epimerase (EC 5.1.3.21). Genes: FD28_GL000054 (A0A0R1UYA0)
  alpha-D-glucose = beta-D-glucose [RHEA:10264]
  alpha-maltose = beta-maltose [RHEA:21228]
Member: maltose epimerase (EC 5.1.3.21). Genes: FD28_GL001004 (A0A0R1UKS3)
  alpha-maltose = beta-maltose [RHEA:21228]

Pathway: hexose metabolism (carbohydrate metabolism) in Levilactobacillus hammesii DSM 16381.
